Aromatic Compounds Degradation, B Ketoadipate pathway in Rhizobium etli CFN 42
Subsystem of EMBL GEMs Rhizobium etli CFN 42, a genome-scale metabolic model of Rhizobium etli CFN 42. It holds 8 reactions and 12 genes.
The model file names no subsystems; reactions are grouped by the subsystem or pathway that their identifiers have in BiGG, VMH, KEGG or MetaCyc, so a group may be only a fragment of its pathway.

- 4-Hydroxybenzoate + H+ + NADPH + O2 → H2O + NADP+ + 3,4-Dihydroxybenzoate in the cytosol. 4 hydroxybenzoate NADPHoxygen oxidoreductase  3 hydroxylating (EC 1.14.13.33), encoded by WP_042118977.1.
- O2 + 3,4-Dihydroxybenzoate → 2 H+ + Cis,cis-Butadiene-1,2,4-tricarboxylate in the cytosol. Protocatechuate 3 4 dioxygenase (EC 1.13.11.3), encoded by WP_011427914.1 and WP_011427915.1.
- H+ + Cis,cis-Butadiene-1,2,4-tricarboxylate → 4-Carboxymuconolactone in the cytosol. MUCCY kt (EC 5.5.1.2), encoded by WP_042119916.1.
- H+ + 4-Carboxymuconolactone → CO2 + 5-Oxo-4,5-dihydrofuran-2-acetate in the cytosol. 4CMLCL kt (EC 4.1.1.44), encoded by WP_004671531.1.
- H2O + 5-Oxo-4,5-dihydrofuran-2-acetate → H+ + 3-Oxoadipate in the cytosol. 3-oxoadipate enol-lactone hydrolase (EC 3.1.1.24), encoded by WP_011427917.1 or WP_011428502.1.
- Succinyl-CoA + 3-Oxoadipate → 3-Oxoadipyl-CoA + Succinate in the cytosol. 3-oxoadipate CoA-transferase (EC 2.8.3.6), encoded by WP_011428055.1 and WP_011428056.1.
- 3-Dehydroshikimate → H2O + 3,4-Dihydroxybenzoate in the cytosol. Dehydroshikimate dehydratase (EC 4.2.1.118), encoded by WP_011427841.1.
- H+ + NADH + O2 + Vanillate → Formaldehyde + H2O + NAD+ + 3,4-Dihydroxybenzoate in the cytosol. Vanillateoxygen oxidoreductase  demethylating (EC 1.14.13.82), encoded by WP_011427719.1 and WP_042119908.1.

Genes: WP_011428055.1, WP_011428056.1, WP_004671531.1, WP_042118977.1, WP_011427841.1, WP_042119916.1, WP_011427917.1, WP_011428502.1, WP_011427914.1, WP_011427915.1, WP_011427719.1, WP_042119908.1